Ascorbate and aldarate metabolism - Rhodophyticola sp. CCM32
KEGG pathway boo00053
Organism: Rhodophyticola sp. CCM32 (Prokaryotes > Bacteria > Alphaproteobacteria > Rhodophyticola)
Projected from a reference pathway through KEGG orthologs, so not all of it need apply to this organism.
Class: Metabolism > Carbohydrate metabolism

## UDP-GlcA/GalA biosynthesis, UDP-Glc => UDP-GlcA => UDP-GalA (module M00999, complete in this genome)
1. UDP-glucose => UDP-glucuronate. UDP-glucose + H2O + 2 NAD+ <=> UDP-glucuronate + 2 NADH + 2 H+ (R00286, EC 1.1.1.22). Catalysed by UDPglucose 6-dehydrogenase: E2K80_14640.
2. UDP-glucuronate <=> UDP-D-galacturonate (R01385, EC 5.1.3.6). Catalysed by UDP-glucuronate 4-epimerase: E2K80_15660.

## Further reactions
- D-Glucuronolactone <=> D-Glucarate. D-Glucuronolactone + NAD+ + 2 H2O <=> D-Glucarate + NADH + H+ (R02957, EC 1.2.1.3). Catalysed by aldehyde dehydrogenase (NAD+): E2K80_00420, E2K80_06925, E2K80_14155, E2K80_16485.
- 2,5-Dioxopentanoate <=> 2-Oxoglutarate. 2,5-Dioxopentanoate + NADP+ + H2O <=> 2-Oxoglutarate + NADPH + H+ (R00264, EC 1.2.1.26, 1.2.1.3). Catalysed by aldehyde dehydrogenase (NAD+): E2K80_00420, E2K80_06925, E2K80_14155, E2K80_16485; 2,5-dioxopentanoate dehydrogenase: E2K80_04365.
- D-Galacturonate => D-Galactaro-1,5-lactone. D-Galacturonate + NAD+ <=> D-Galactaro-1,5-lactone + NADH + H+ (R10841, EC 1.1.1.203). Catalysed by uronate dehydrogenase: E2K80_05315.
- L-Arabinonate <=> 2-Dehydro-3-deoxy-L-arabinonate. L-Arabinonate <=> 2-Dehydro-3-deoxy-L-arabinonate + H2O (R02522, EC 4.2.1.25). Catalysed by L-arabonate dehydrase: E2K80_03395.

## Modules complete in this genome
- UDP-GlcA/GalA biosynthesis, UDP-Glc => UDP-GlcA => UDP-GalA (M00999)
